Pyridoxine 5'-phosphate biosynthesis in Saccharothrix variisporea

Class: Cofactor biosynthesis. Proteins placed by automatic annotation (unreviewed entries).

Sub-pathway: pyridoxine 5'-phosphate from D-erythrose 4-phosphate
Step 3 of 5: phosphoserine transaminase (EC 2.6.1.52). Genes: serC (DFJ66_4269, A0A495XAG1)
  O-phospho-L-serine + 2-oxoglutarate = 3-phosphooxypyruvate + L-glutamate [RHEA:14329]
  4-(phosphooxy)-L-threonine + 2-oxoglutarate = (R)-3-hydroxy-2-oxo-4-phosphooxybutanoate + L-glutamate [RHEA:16573]
